mitoYeastGEM (mitoYeast-GEM): Glycerophospholipid metabolism (part 2 of 4)
Organism: Saccharomyces cerevisiae S288C
572 reactions and 42 genes.

reaction | equation | compartment | EC | gene rule | PMID
MLCL (2-16:1, 3-16:1, 4-16:1):PC (1-16:0, 2-18:1) acyltransferase, mitochondrial membrane | monolysocardiolipin (2-16:1, 3-16:1, 4-16:1) + phosphatidylcholine (1-16:0, 2-18:1) <=> cardiolipin (1-18:1, 2-16:1, 3-16:1, 4-16:1) + 1-acylglycerophosphocholine (16:0) | mitochondrial membrane | 2.3.1.23 | TAZ1 | -
MLCL (2-16:1, 3-16:1, 4-16:1):PC (1-16:1, 2-18:1) acyltransferase, mitochondrial membrane | monolysocardiolipin (2-16:1, 3-16:1, 4-16:1) + phosphatidylcholine (1-16:1, 2-18:1) <=> cardiolipin (1-18:1, 2-16:1, 3-16:1, 4-16:1) + 1-acylglycerophosphocholine (16:1) | mitochondrial membrane | 2.3.1.23 | TAZ1 | -
MLCL (2-16:1, 3-16:1, 4-16:1):PC (1-18:0, 2-18:1) acyltransferase, mitochondrial membrane | monolysocardiolipin (2-16:1, 3-16:1, 4-16:1) + phosphatidylcholine (1-18:0, 2-18:1) <=> cardiolipin (1-18:1, 2-16:1, 3-16:1, 4-16:1) + 1-acylglycerophosphocholine (18:0) | mitochondrial membrane | 2.3.1.23 | TAZ1 | -
MLCL (2-16:1, 3-16:1, 4-16:1):PC (1-18:1, 2-18:1) acyltransferase, mitochondrial membrane | monolysocardiolipin (2-16:1, 3-16:1, 4-16:1) + phosphatidylcholine (1-18:1, 2-18:1) <=> cardiolipin (1-18:1, 2-16:1, 3-16:1, 4-16:1) + 1-acylglycerophosphocholine (18:1) | mitochondrial membrane | 2.3.1.23 | TAZ1 | -
MLCL (1-18:1, 2-16:1, 4-16:1):PC (1-16:1, 2-16:1) acyltransferase, mitochondrial membrane | monolysocardiolipin (1-18:1, 2-16:1, 4-16:1) + phosphatidylcholine (1-16:1, 2-16:1) <=> cardiolipin (1-18:1, 2-16:1, 3-16:1, 4-16:1) + 1-acylglycerophosphocholine (16:1) | mitochondrial membrane | 2.3.1.23 | TAZ1 | -
MLCL (1-18:1, 2-16:1, 4-16:1):PC (1-18:0, 2-16:1) acyltransferase, mitochondrial membrane | monolysocardiolipin (1-18:1, 2-16:1, 4-16:1) + phosphatidylcholine (1-18:0, 2-16:1) <=> cardiolipin (1-18:1, 2-16:1, 3-16:1, 4-16:1) + 1-acylglycerophosphocholine (18:0) | mitochondrial membrane | 2.3.1.23 | TAZ1 | -
MLCL (1-18:1, 2-16:1, 4-16:1):PC (1-18:1, 2-16:1) acyltransferase, mitochondrial membrane | monolysocardiolipin (1-18:1, 2-16:1, 4-16:1) + phosphatidylcholine (1-18:1, 2-16:1) <=> cardiolipin (1-18:1, 2-16:1, 3-16:1, 4-16:1) + 1-acylglycerophosphocholine (18:1) | mitochondrial membrane | 2.3.1.23 | TAZ1 | -
MLCL (2-16:1, 3-16:0, 4-16:1):PC (1-18:1, 2-18:1) acyltransferase, mitochondrial membrane | monolysocardiolipin (2-16:1, 3-16:0, 4-16:1) + phosphatidylcholine (1-18:1, 2-18:1) <=> cardiolipin (1-18:1, 2-16:1, 3-16:0, 4-16:1) + 1-acylglycerophosphocholine (18:1) | mitochondrial membrane | 2.3.1.23 | TAZ1 | -
MLCL (2-16:1, 3-16:0, 4-16:1):PC (1-16:0, 2-18:1) acyltransferase, mitochondrial membrane | monolysocardiolipin (2-16:1, 3-16:0, 4-16:1) + phosphatidylcholine (1-16:0, 2-18:1) <=> cardiolipin (1-18:1, 2-16:1, 3-16:0, 4-16:1) + 1-acylglycerophosphocholine (16:0) | mitochondrial membrane | 2.3.1.23 | TAZ1 | -
MLCL (2-16:1, 3-16:0, 4-16:1):PC (1-16:1, 2-18:1) acyltransferase, mitochondrial membrane | monolysocardiolipin (2-16:1, 3-16:0, 4-16:1) + phosphatidylcholine (1-16:1, 2-18:1) <=> cardiolipin (1-18:1, 2-16:1, 3-16:0, 4-16:1) + 1-acylglycerophosphocholine (16:1) | mitochondrial membrane | 2.3.1.23 | TAZ1 | -
MLCL (2-16:1, 3-18:0, 4-16:1):PC (1-16:1, 2-16:1) acyltransferase, mitochondrial membrane | monolysocardiolipin (2-16:1, 3-18:0, 4-16:1) + phosphatidylcholine (1-16:1, 2-16:1) <=> cardiolipin (1-16:1, 2-16:1, 3-18:0, 4-16:1) + 1-acylglycerophosphocholine (16:1) | mitochondrial membrane | 2.3.1.23 | TAZ1 | -
CL (1-16:1, 2-16:1, 3-18:0, 4-16:1) phospholipase (3-position), mitochondrial membrane | H2O + cardiolipin (1-16:1, 2-16:1, 3-18:0, 4-16:1) => H+ + stearate + monolysocardiolipin (1-16:1, 2-16:1, 4-16:1) | mitochondrial membrane | 3.5.1.- | CLD1 | -
MLCL (1-16:1, 2-16:1, 4-16:1):PC (1-16:0, 2-18:1) acyltransferase, mitochondrial membrane | monolysocardiolipin (1-16:1, 2-16:1, 4-16:1) + phosphatidylcholine (1-16:0, 2-18:1) <=> cardiolipin (1-16:1, 2-16:1, 3-18:1, 4-16:1) + 1-acylglycerophosphocholine (16:0) | mitochondrial membrane | 2.3.1.23 | TAZ1 | -
MLCL (2-16:1, 3-18:1, 4-16:1):PC (1-16:0, 2-16:1) acyltransferase, mitochondrial membrane | monolysocardiolipin (2-16:1, 3-18:1, 4-16:1) + phosphatidylcholine (1-16:0, 2-16:1) <=> cardiolipin (1-16:1, 2-16:1, 3-18:1, 4-16:1) + 1-acylglycerophosphocholine (16:0) | mitochondrial membrane | 2.3.1.23 | TAZ1 | -
MLCL (2-16:1, 3-18:1, 4-16:1):PC (1-16:1, 2-16:1) acyltransferase, mitochondrial membrane | monolysocardiolipin (2-16:1, 3-18:1, 4-16:1) + phosphatidylcholine (1-16:1, 2-16:1) <=> cardiolipin (1-16:1, 2-16:1, 3-18:1, 4-16:1) + 1-acylglycerophosphocholine (16:1) | mitochondrial membrane | 2.3.1.23 | TAZ1 | -
MLCL (2-16:1, 3-18:1, 4-16:1):PC (1-18:0, 2-16:1) acyltransferase, mitochondrial membrane | monolysocardiolipin (2-16:1, 3-18:1, 4-16:1) + phosphatidylcholine (1-18:0, 2-16:1) <=> cardiolipin (1-16:1, 2-16:1, 3-18:1, 4-16:1) + 1-acylglycerophosphocholine (18:0) | mitochondrial membrane | 2.3.1.23 | TAZ1 | -
MLCL (2-16:1, 3-18:1, 4-16:1):PC (1-18:1, 2-16:1) acyltransferase, mitochondrial membrane | monolysocardiolipin (2-16:1, 3-18:1, 4-16:1) + phosphatidylcholine (1-18:1, 2-16:1) <=> cardiolipin (1-16:1, 2-16:1, 3-18:1, 4-16:1) + 1-acylglycerophosphocholine (18:1) | mitochondrial membrane | 2.3.1.23 | TAZ1 | -
MLCL (1-16:1, 2-16:1, 4-16:1):PC (1-16:1, 2-18:1) acyltransferase, mitochondrial membrane | monolysocardiolipin (1-16:1, 2-16:1, 4-16:1) + phosphatidylcholine (1-16:1, 2-18:1) <=> cardiolipin (1-16:1, 2-16:1, 3-18:1, 4-16:1) + 1-acylglycerophosphocholine (16:1) | mitochondrial membrane | 2.3.1.23 | TAZ1 | -
MLCL (1-16:1, 2-16:1, 4-16:1):PC (1-18:0, 2-18:1) acyltransferase, mitochondrial membrane | monolysocardiolipin (1-16:1, 2-16:1, 4-16:1) + phosphatidylcholine (1-18:0, 2-18:1) <=> cardiolipin (1-16:1, 2-16:1, 3-18:1, 4-16:1) + 1-acylglycerophosphocholine (18:0) | mitochondrial membrane | 2.3.1.23 | TAZ1 | -
MLCL (1-16:1, 2-16:1, 4-16:1):PC (1-18:1, 2-18:1) acyltransferase, mitochondrial membrane | monolysocardiolipin (1-16:1, 2-16:1, 4-16:1) + phosphatidylcholine (1-18:1, 2-18:1) <=> cardiolipin (1-16:1, 2-16:1, 3-18:1, 4-16:1) + 1-acylglycerophosphocholine (18:1) | mitochondrial membrane | 2.3.1.23 | TAZ1 | -
MLCL (2-16:1, 3-18:0, 4-16:1):PC (1-18:1, 2-16:1) acyltransferase, mitochondrial membrane | monolysocardiolipin (2-16:1, 3-18:0, 4-16:1) + phosphatidylcholine (1-18:1, 2-16:1) <=> cardiolipin (1-16:1, 2-16:1, 3-18:0, 4-16:1) + 1-acylglycerophosphocholine (18:1) | mitochondrial membrane | 2.3.1.23 | TAZ1 | -
MLCL (2-16:1, 3-18:0, 4-16:1):PC (1-16:0, 2-16:1) acyltransferase, mitochondrial membrane | monolysocardiolipin (2-16:1, 3-18:0, 4-16:1) + phosphatidylcholine (1-16:0, 2-16:1) <=> cardiolipin (1-16:1, 2-16:1, 3-18:0, 4-16:1) + 1-acylglycerophosphocholine (16:0) | mitochondrial membrane | 2.3.1.23 | TAZ1 | -
MLCL (2-16:1, 3-18:0, 4-16:1):PC (1-18:0, 2-16:1) acyltransferase, mitochondrial membrane | monolysocardiolipin (2-16:1, 3-18:0, 4-16:1) + phosphatidylcholine (1-18:0, 2-16:1) <=> cardiolipin (1-16:1, 2-16:1, 3-18:0, 4-16:1) + 1-acylglycerophosphocholine (18:0) | mitochondrial membrane | 2.3.1.23 | TAZ1 | -
MLCL (2-16:1, 3-18:0, 4-16:1):PC (1-18:0, 2-18:1) acyltransferase, mitochondrial membrane | monolysocardiolipin (2-16:1, 3-18:0, 4-16:1) + phosphatidylcholine (1-18:0, 2-18:1) <=> cardiolipin (1-18:1, 2-16:1, 3-18:0, 4-16:1) + 1-acylglycerophosphocholine (18:0) | mitochondrial membrane | 2.3.1.23 | TAZ1 | -
CL (1-18:1, 2-16:1, 3-18:0, 4-16:1) phospholipase (3-position), mitochondrial membrane | H2O + cardiolipin (1-18:1, 2-16:1, 3-18:0, 4-16:1) => H+ + stearate + monolysocardiolipin (1-18:1, 2-16:1, 4-16:1) | mitochondrial membrane | 3.5.1.- | CLD1 | -
MLCL (1-18:1, 2-16:1, 4-16:1):PC (1-16:0, 2-18:1) acyltransferase, mitochondrial membrane | monolysocardiolipin (1-18:1, 2-16:1, 4-16:1) + phosphatidylcholine (1-16:0, 2-18:1) <=> cardiolipin (1-18:1, 2-16:1, 3-18:1, 4-16:1) + 1-acylglycerophosphocholine (16:0) | mitochondrial membrane | 2.3.1.23 | TAZ1 | -
MLCL (2-16:1, 3-18:1, 4-16:1):PC (1-16:0, 2-18:1) acyltransferase, mitochondrial membrane | monolysocardiolipin (2-16:1, 3-18:1, 4-16:1) + phosphatidylcholine (1-16:0, 2-18:1) <=> cardiolipin (1-18:1, 2-16:1, 3-18:1, 4-16:1) + 1-acylglycerophosphocholine (16:0) | mitochondrial membrane | 2.3.1.23 | TAZ1 | -
MLCL (2-16:1, 3-18:1, 4-16:1):PC (1-16:1, 2-18:1) acyltransferase, mitochondrial membrane | monolysocardiolipin (2-16:1, 3-18:1, 4-16:1) + phosphatidylcholine (1-16:1, 2-18:1) <=> cardiolipin (1-18:1, 2-16:1, 3-18:1, 4-16:1) + 1-acylglycerophosphocholine (16:1) | mitochondrial membrane | 2.3.1.23 | TAZ1 | -
MLCL (2-16:1, 3-18:1, 4-16:1):PC (1-18:0, 2-18:1) acyltransferase, mitochondrial membrane | monolysocardiolipin (2-16:1, 3-18:1, 4-16:1) + phosphatidylcholine (1-18:0, 2-18:1) <=> cardiolipin (1-18:1, 2-16:1, 3-18:1, 4-16:1) + 1-acylglycerophosphocholine (18:0) | mitochondrial membrane | 2.3.1.23 | TAZ1 | -
MLCL (2-16:1, 3-18:1, 4-16:1):PC (1-18:1, 2-18:1) acyltransferase, mitochondrial membrane | monolysocardiolipin (2-16:1, 3-18:1, 4-16:1) + phosphatidylcholine (1-18:1, 2-18:1) <=> cardiolipin (1-18:1, 2-16:1, 3-18:1, 4-16:1) + 1-acylglycerophosphocholine (18:1) | mitochondrial membrane | 2.3.1.23 | TAZ1 | -
MLCL (1-18:1, 2-16:1, 4-16:1):PC (1-16:1, 2-18:1) acyltransferase, mitochondrial membrane | monolysocardiolipin (1-18:1, 2-16:1, 4-16:1) + phosphatidylcholine (1-16:1, 2-18:1) <=> cardiolipin (1-18:1, 2-16:1, 3-18:1, 4-16:1) + 1-acylglycerophosphocholine (16:1) | mitochondrial membrane | 2.3.1.23 | TAZ1 | -
MLCL (1-18:1, 2-16:1, 4-16:1):PC (1-18:0, 2-18:1) acyltransferase, mitochondrial membrane | monolysocardiolipin (1-18:1, 2-16:1, 4-16:1) + phosphatidylcholine (1-18:0, 2-18:1) <=> cardiolipin (1-18:1, 2-16:1, 3-18:1, 4-16:1) + 1-acylglycerophosphocholine (18:0) | mitochondrial membrane | 2.3.1.23 | TAZ1 | -
MLCL (1-18:1, 2-16:1, 4-16:1):PC (1-18:1, 2-18:1) acyltransferase, mitochondrial membrane | monolysocardiolipin (1-18:1, 2-16:1, 4-16:1) + phosphatidylcholine (1-18:1, 2-18:1) <=> cardiolipin (1-18:1, 2-16:1, 3-18:1, 4-16:1) + 1-acylglycerophosphocholine (18:1) | mitochondrial membrane | 2.3.1.23 | TAZ1 | -
MLCL (2-16:1, 3-18:0, 4-16:1):PC (1-18:1, 2-18:1) acyltransferase, mitochondrial membrane | monolysocardiolipin (2-16:1, 3-18:0, 4-16:1) + phosphatidylcholine (1-18:1, 2-18:1) <=> cardiolipin (1-18:1, 2-16:1, 3-18:0, 4-16:1) + 1-acylglycerophosphocholine (18:1) | mitochondrial membrane | 2.3.1.23 | TAZ1 | -
MLCL (2-16:1, 3-18:0, 4-16:1):PC (1-16:0, 2-18:1) acyltransferase, mitochondrial membrane | monolysocardiolipin (2-16:1, 3-18:0, 4-16:1) + phosphatidylcholine (1-16:0, 2-18:1) <=> cardiolipin (1-18:1, 2-16:1, 3-18:0, 4-16:1) + 1-acylglycerophosphocholine (16:0) | mitochondrial membrane | 2.3.1.23 | TAZ1 | -
MLCL (2-16:1, 3-18:0, 4-16:1):PC (1-16:1, 2-18:1) acyltransferase, mitochondrial membrane | monolysocardiolipin (2-16:1, 3-18:0, 4-16:1) + phosphatidylcholine (1-16:1, 2-18:1) <=> cardiolipin (1-18:1, 2-16:1, 3-18:0, 4-16:1) + 1-acylglycerophosphocholine (16:1) | mitochondrial membrane | 2.3.1.23 | TAZ1 | -
MLCL (2-16:1, 3-16:0, 4-18:1):PC (1-16:1, 2-16:1) acyltransferase, mitochondrial membrane | monolysocardiolipin (2-16:1, 3-16:0, 4-18:1) + phosphatidylcholine (1-16:1, 2-16:1) <=> cardiolipin (1-16:1, 2-16:1, 3-16:0, 4-18:1) + 1-acylglycerophosphocholine (16:1) | mitochondrial membrane | 2.3.1.23 | TAZ1 | -
CL (1-16:1, 2-16:1, 3-16:0, 4-18:1) phospholipase (3-position), mitochondrial membrane | H2O + cardiolipin (1-16:1, 2-16:1, 3-16:0, 4-18:1) => H+ + palmitate + monolysocardiolipin (1-16:1, 2-16:1, 4-18:1) | mitochondrial membrane | 3.5.1.- | CLD1 | -
MLCL (1-16:1, 2-16:1, 4-18:1):PC (1-16:0, 2-16:1) acyltransferase, mitochondrial membrane | monolysocardiolipin (1-16:1, 2-16:1, 4-18:1) + phosphatidylcholine (1-16:0, 2-16:1) <=> cardiolipin (1-16:1, 2-16:1, 3-16:1, 4-18:1) + 1-acylglycerophosphocholine (16:0) | mitochondrial membrane | 2.3.1.23 | TAZ1 | -
MLCL (2-16:1, 3-16:1, 4-18:1):PC (1-16:0, 2-16:1) acyltransferase, mitochondrial membrane | monolysocardiolipin (2-16:1, 3-16:1, 4-18:1) + phosphatidylcholine (1-16:0, 2-16:1) <=> cardiolipin (1-16:1, 2-16:1, 3-16:1, 4-18:1) + 1-acylglycerophosphocholine (16:0) | mitochondrial membrane | 2.3.1.23 | TAZ1 | -
MLCL (2-16:1, 3-16:1, 4-18:1):PC (1-16:1, 2-16:1) acyltransferase, mitochondrial membrane | monolysocardiolipin (2-16:1, 3-16:1, 4-18:1) + phosphatidylcholine (1-16:1, 2-16:1) <=> cardiolipin (1-16:1, 2-16:1, 3-16:1, 4-18:1) + 1-acylglycerophosphocholine (16:1) | mitochondrial membrane | 2.3.1.23 | TAZ1 | -
MLCL (2-16:1, 3-16:1, 4-18:1):PC (1-18:0, 2-16:1) acyltransferase, mitochondrial membrane | monolysocardiolipin (2-16:1, 3-16:1, 4-18:1) + phosphatidylcholine (1-18:0, 2-16:1) <=> cardiolipin (1-16:1, 2-16:1, 3-16:1, 4-18:1) + 1-acylglycerophosphocholine (18:0) | mitochondrial membrane | 2.3.1.23 | TAZ1 | -
MLCL (2-16:1, 3-16:1, 4-18:1):PC (1-18:1, 2-16:1) acyltransferase, mitochondrial membrane | monolysocardiolipin (2-16:1, 3-16:1, 4-18:1) + phosphatidylcholine (1-18:1, 2-16:1) <=> cardiolipin (1-16:1, 2-16:1, 3-16:1, 4-18:1) + 1-acylglycerophosphocholine (18:1) | mitochondrial membrane | 2.3.1.23 | TAZ1 | -
MLCL (1-16:1, 2-16:1, 4-18:1):PC (1-16:1, 2-16:1) acyltransferase, mitochondrial membrane | monolysocardiolipin (1-16:1, 2-16:1, 4-18:1) + phosphatidylcholine (1-16:1, 2-16:1) <=> cardiolipin (1-16:1, 2-16:1, 3-16:1, 4-18:1) + 1-acylglycerophosphocholine (16:1) | mitochondrial membrane | 2.3.1.23 | TAZ1 | -
MLCL (1-16:1, 2-16:1, 4-18:1):PC (1-18:0, 2-16:1) acyltransferase, mitochondrial membrane | monolysocardiolipin (1-16:1, 2-16:1, 4-18:1) + phosphatidylcholine (1-18:0, 2-16:1) <=> cardiolipin (1-16:1, 2-16:1, 3-16:1, 4-18:1) + 1-acylglycerophosphocholine (18:0) | mitochondrial membrane | 2.3.1.23 | TAZ1 | -
MLCL (1-16:1, 2-16:1, 4-18:1):PC (1-18:1, 2-16:1) acyltransferase, mitochondrial membrane | monolysocardiolipin (1-16:1, 2-16:1, 4-18:1) + phosphatidylcholine (1-18:1, 2-16:1) <=> cardiolipin (1-16:1, 2-16:1, 3-16:1, 4-18:1) + 1-acylglycerophosphocholine (18:1) | mitochondrial membrane | 2.3.1.23 | TAZ1 | -
MLCL (2-16:1, 3-16:0, 4-18:1):PC (1-18:1, 2-16:1) acyltransferase, mitochondrial membrane | monolysocardiolipin (2-16:1, 3-16:0, 4-18:1) + phosphatidylcholine (1-18:1, 2-16:1) <=> cardiolipin (1-16:1, 2-16:1, 3-16:0, 4-18:1) + 1-acylglycerophosphocholine (18:1) | mitochondrial membrane | 2.3.1.23 | TAZ1 | -
MLCL (2-16:1, 3-16:0, 4-18:1):PC (1-16:0, 2-16:1) acyltransferase, mitochondrial membrane | monolysocardiolipin (2-16:1, 3-16:0, 4-18:1) + phosphatidylcholine (1-16:0, 2-16:1) <=> cardiolipin (1-16:1, 2-16:1, 3-16:0, 4-18:1) + 1-acylglycerophosphocholine (16:0) | mitochondrial membrane | 2.3.1.23 | TAZ1 | -
MLCL (2-16:1, 3-16:0, 4-18:1):PC (1-18:0, 2-16:1) acyltransferase, mitochondrial membrane | monolysocardiolipin (2-16:1, 3-16:0, 4-18:1) + phosphatidylcholine (1-18:0, 2-16:1) <=> cardiolipin (1-16:1, 2-16:1, 3-16:0, 4-18:1) + 1-acylglycerophosphocholine (18:0) | mitochondrial membrane | 2.3.1.23 | TAZ1 | -
MLCL (2-16:1, 3-16:0, 4-18:1):PC (1-18:0, 2-18:1) acyltransferase, mitochondrial membrane | monolysocardiolipin (2-16:1, 3-16:0, 4-18:1) + phosphatidylcholine (1-18:0, 2-18:1) <=> cardiolipin (1-18:1, 2-16:1, 3-16:0, 4-18:1) + 1-acylglycerophosphocholine (18:0) | mitochondrial membrane | 2.3.1.23 | TAZ1 | -
CL (1-18:1, 2-16:1, 3-16:0, 4-18:1) phospholipase (3-position), mitochondrial membrane | H2O + cardiolipin (1-18:1, 2-16:1, 3-16:0, 4-18:1) => H+ + palmitate + monolysocardiolipin (1-18:1, 2-16:1, 4-18:1) | mitochondrial membrane | 3.5.1.- | CLD1 | -
MLCL (1-18:1, 2-16:1, 4-18:1):PC (1-16:0, 2-16:1) acyltransferase, mitochondrial membrane | monolysocardiolipin (1-18:1, 2-16:1, 4-18:1) + phosphatidylcholine (1-16:0, 2-16:1) <=> cardiolipin (1-18:1, 2-16:1, 3-16:1, 4-18:1) + 1-acylglycerophosphocholine (16:0) | mitochondrial membrane | 2.3.1.23 | TAZ1 | -
MLCL (2-16:1, 3-16:1, 4-18:1):PC (1-16:0, 2-18:1) acyltransferase, mitochondrial membrane | monolysocardiolipin (2-16:1, 3-16:1, 4-18:1) + phosphatidylcholine (1-16:0, 2-18:1) <=> cardiolipin (1-18:1, 2-16:1, 3-16:1, 4-18:1) + 1-acylglycerophosphocholine (16:0) | mitochondrial membrane | 2.3.1.23 | TAZ1 | -
MLCL (2-16:1, 3-16:1, 4-18:1):PC (1-16:1, 2-18:1) acyltransferase, mitochondrial membrane | monolysocardiolipin (2-16:1, 3-16:1, 4-18:1) + phosphatidylcholine (1-16:1, 2-18:1) <=> cardiolipin (1-18:1, 2-16:1, 3-16:1, 4-18:1) + 1-acylglycerophosphocholine (16:1) | mitochondrial membrane | 2.3.1.23 | TAZ1 | -
MLCL (2-16:1, 3-16:1, 4-18:1):PC (1-18:0, 2-18:1) acyltransferase, mitochondrial membrane | monolysocardiolipin (2-16:1, 3-16:1, 4-18:1) + phosphatidylcholine (1-18:0, 2-18:1) <=> cardiolipin (1-18:1, 2-16:1, 3-16:1, 4-18:1) + 1-acylglycerophosphocholine (18:0) | mitochondrial membrane | 2.3.1.23 | TAZ1 | -
MLCL (2-16:1, 3-16:1, 4-18:1):PC (1-18:1, 2-18:1) acyltransferase, mitochondrial membrane | monolysocardiolipin (2-16:1, 3-16:1, 4-18:1) + phosphatidylcholine (1-18:1, 2-18:1) <=> cardiolipin (1-18:1, 2-16:1, 3-16:1, 4-18:1) + 1-acylglycerophosphocholine (18:1) | mitochondrial membrane | 2.3.1.23 | TAZ1 | -
MLCL (1-18:1, 2-16:1, 4-18:1):PC (1-16:1, 2-16:1) acyltransferase, mitochondrial membrane | monolysocardiolipin (1-18:1, 2-16:1, 4-18:1) + phosphatidylcholine (1-16:1, 2-16:1) <=> cardiolipin (1-18:1, 2-16:1, 3-16:1, 4-18:1) + 1-acylglycerophosphocholine (16:1) | mitochondrial membrane | 2.3.1.23 | TAZ1 | -
MLCL (1-18:1, 2-16:1, 4-18:1):PC (1-18:0, 2-16:1) acyltransferase, mitochondrial membrane | monolysocardiolipin (1-18:1, 2-16:1, 4-18:1) + phosphatidylcholine (1-18:0, 2-16:1) <=> cardiolipin (1-18:1, 2-16:1, 3-16:1, 4-18:1) + 1-acylglycerophosphocholine (18:0) | mitochondrial membrane | 2.3.1.23 | TAZ1 | -
MLCL (1-18:1, 2-16:1, 4-18:1):PC (1-18:1, 2-16:1) acyltransferase, mitochondrial membrane | monolysocardiolipin (1-18:1, 2-16:1, 4-18:1) + phosphatidylcholine (1-18:1, 2-16:1) <=> cardiolipin (1-18:1, 2-16:1, 3-16:1, 4-18:1) + 1-acylglycerophosphocholine (18:1) | mitochondrial membrane | 2.3.1.23 | TAZ1 | -
MLCL (2-16:1, 3-16:0, 4-18:1):PC (1-18:1, 2-18:1) acyltransferase, mitochondrial membrane | monolysocardiolipin (2-16:1, 3-16:0, 4-18:1) + phosphatidylcholine (1-18:1, 2-18:1) <=> cardiolipin (1-18:1, 2-16:1, 3-16:0, 4-18:1) + 1-acylglycerophosphocholine (18:1) | mitochondrial membrane | 2.3.1.23 | TAZ1 | -
MLCL (2-16:1, 3-16:0, 4-18:1):PC (1-16:0, 2-18:1) acyltransferase, mitochondrial membrane | monolysocardiolipin (2-16:1, 3-16:0, 4-18:1) + phosphatidylcholine (1-16:0, 2-18:1) <=> cardiolipin (1-18:1, 2-16:1, 3-16:0, 4-18:1) + 1-acylglycerophosphocholine (16:0) | mitochondrial membrane | 2.3.1.23 | TAZ1 | -
MLCL (2-16:1, 3-16:0, 4-18:1):PC (1-16:1, 2-18:1) acyltransferase, mitochondrial membrane | monolysocardiolipin (2-16:1, 3-16:0, 4-18:1) + phosphatidylcholine (1-16:1, 2-18:1) <=> cardiolipin (1-18:1, 2-16:1, 3-16:0, 4-18:1) + 1-acylglycerophosphocholine (16:1) | mitochondrial membrane | 2.3.1.23 | TAZ1 | -
MLCL (2-18:1, 3-16:0, 4-16:1):PC (1-16:1, 2-16:1) acyltransferase, mitochondrial membrane | monolysocardiolipin (2-18:1, 3-16:0, 4-16:1) + phosphatidylcholine (1-16:1, 2-16:1) <=> cardiolipin (1-16:1, 2-18:1, 3-16:0, 4-16:1) + 1-acylglycerophosphocholine (16:1) | mitochondrial membrane | 2.3.1.23 | TAZ1 | -
CL (1-16:1, 2-18:1, 3-16:0, 4-16:1) phospholipase (3-position), mitochondrial membrane | H2O + cardiolipin (1-16:1, 2-18:1, 3-16:0, 4-16:1) => H+ + palmitate + monolysocardiolipin (1-16:1, 2-18:1, 4-16:1) | mitochondrial membrane | 3.5.1.- | CLD1 | -
MLCL (1-16:1, 2-18:1, 4-16:1):PC (1-16:0, 2-16:1) acyltransferase, mitochondrial membrane | monolysocardiolipin (1-16:1, 2-18:1, 4-16:1) + phosphatidylcholine (1-16:0, 2-16:1) <=> cardiolipin (1-16:1, 2-18:1, 3-16:1, 4-16:1) + 1-acylglycerophosphocholine (16:0) | mitochondrial membrane | 2.3.1.23 | TAZ1 | -
MLCL (2-18:1, 3-16:1, 4-16:1):PC (1-16:0, 2-16:1) acyltransferase, mitochondrial membrane | monolysocardiolipin (2-18:1, 3-16:1, 4-16:1) + phosphatidylcholine (1-16:0, 2-16:1) <=> cardiolipin (1-16:1, 2-18:1, 3-16:1, 4-16:1) + 1-acylglycerophosphocholine (16:0) | mitochondrial membrane | 2.3.1.23 | TAZ1 | -
MLCL (2-18:1, 3-16:1, 4-16:1):PC (1-16:1, 2-16:1) acyltransferase, mitochondrial membrane | monolysocardiolipin (2-18:1, 3-16:1, 4-16:1) + phosphatidylcholine (1-16:1, 2-16:1) <=> cardiolipin (1-16:1, 2-18:1, 3-16:1, 4-16:1) + 1-acylglycerophosphocholine (16:1) | mitochondrial membrane | 2.3.1.23 | TAZ1 | -
MLCL (2-18:1, 3-16:1, 4-16:1):PC (1-18:0, 2-16:1) acyltransferase, mitochondrial membrane | monolysocardiolipin (2-18:1, 3-16:1, 4-16:1) + phosphatidylcholine (1-18:0, 2-16:1) <=> cardiolipin (1-16:1, 2-18:1, 3-16:1, 4-16:1) + 1-acylglycerophosphocholine (18:0) | mitochondrial membrane | 2.3.1.23 | TAZ1 | -
MLCL (2-18:1, 3-16:1, 4-16:1):PC (1-18:1, 2-16:1) acyltransferase, mitochondrial membrane | monolysocardiolipin (2-18:1, 3-16:1, 4-16:1) + phosphatidylcholine (1-18:1, 2-16:1) <=> cardiolipin (1-16:1, 2-18:1, 3-16:1, 4-16:1) + 1-acylglycerophosphocholine (18:1) | mitochondrial membrane | 2.3.1.23 | TAZ1 | -
MLCL (1-16:1, 2-18:1, 4-16:1):PC (1-16:1, 2-16:1) acyltransferase, mitochondrial membrane | monolysocardiolipin (1-16:1, 2-18:1, 4-16:1) + phosphatidylcholine (1-16:1, 2-16:1) <=> cardiolipin (1-16:1, 2-18:1, 3-16:1, 4-16:1) + 1-acylglycerophosphocholine (16:1) | mitochondrial membrane | 2.3.1.23 | TAZ1 | -
MLCL (1-16:1, 2-18:1, 4-16:1):PC (1-18:0, 2-16:1) acyltransferase, mitochondrial membrane | monolysocardiolipin (1-16:1, 2-18:1, 4-16:1) + phosphatidylcholine (1-18:0, 2-16:1) <=> cardiolipin (1-16:1, 2-18:1, 3-16:1, 4-16:1) + 1-acylglycerophosphocholine (18:0) | mitochondrial membrane | 2.3.1.23 | TAZ1 | -
MLCL (1-16:1, 2-18:1, 4-16:1):PC (1-18:1, 2-16:1) acyltransferase, mitochondrial membrane | monolysocardiolipin (1-16:1, 2-18:1, 4-16:1) + phosphatidylcholine (1-18:1, 2-16:1) <=> cardiolipin (1-16:1, 2-18:1, 3-16:1, 4-16:1) + 1-acylglycerophosphocholine (18:1) | mitochondrial membrane | 2.3.1.23 | TAZ1 | -
MLCL (2-18:1, 3-16:0, 4-16:1):PC (1-18:1, 2-16:1) acyltransferase, mitochondrial membrane | monolysocardiolipin (2-18:1, 3-16:0, 4-16:1) + phosphatidylcholine (1-18:1, 2-16:1) <=> cardiolipin (1-16:1, 2-18:1, 3-16:0, 4-16:1) + 1-acylglycerophosphocholine (18:1) | mitochondrial membrane | 2.3.1.23 | TAZ1 | -
MLCL (2-18:1, 3-16:0, 4-16:1):PC (1-16:0, 2-16:1) acyltransferase, mitochondrial membrane | monolysocardiolipin (2-18:1, 3-16:0, 4-16:1) + phosphatidylcholine (1-16:0, 2-16:1) <=> cardiolipin (1-16:1, 2-18:1, 3-16:0, 4-16:1) + 1-acylglycerophosphocholine (16:0) | mitochondrial membrane | 2.3.1.23 | TAZ1 | -
MLCL (2-18:1, 3-16:0, 4-16:1):PC (1-18:0, 2-16:1) acyltransferase, mitochondrial membrane | monolysocardiolipin (2-18:1, 3-16:0, 4-16:1) + phosphatidylcholine (1-18:0, 2-16:1) <=> cardiolipin (1-16:1, 2-18:1, 3-16:0, 4-16:1) + 1-acylglycerophosphocholine (18:0) | mitochondrial membrane | 2.3.1.23 | TAZ1 | -
MLCL (2-18:1, 3-16:0, 4-16:1):PC (1-18:0, 2-18:1) acyltransferase, mitochondrial membrane | monolysocardiolipin (2-18:1, 3-16:0, 4-16:1) + phosphatidylcholine (1-18:0, 2-18:1) <=> 1-acylglycerophosphocholine (18:0) + cardiolipin (1-18:1, 2-18:1, 3-16:0, 4-16:1) | mitochondrial membrane | 2.3.1.23 | TAZ1 | -
MLCL (2-18:1, 3-16:1, 4-16:1):PC (1-18:0, 2-18:1) acyltransferase, mitochondrial membrane | monolysocardiolipin (2-18:1, 3-16:1, 4-16:1) + phosphatidylcholine (1-18:0, 2-18:1) <=> 1-acylglycerophosphocholine (18:0) + cardiolipin (1-18:1, 2-18:1, 3-16:1, 4-16:1) | mitochondrial membrane | 2.3.1.23 | TAZ1 | -
MLCL (2-18:1, 3-18:0, 4-16:1):PC (1-18:0, 2-16:1) acyltransferase, mitochondrial membrane | monolysocardiolipin (2-18:1, 3-18:0, 4-16:1) + phosphatidylcholine (1-18:0, 2-16:1) <=> cardiolipin (1-16:1, 2-18:1, 3-18:0, 4-16:1) + 1-acylglycerophosphocholine (18:0) | mitochondrial membrane | 2.3.1.23 | TAZ1 | -
CL (1-16:1, 2-18:1, 3-18:0, 4-16:1) phospholipase (3-position), mitochondrial membrane | H2O + cardiolipin (1-16:1, 2-18:1, 3-18:0, 4-16:1) => H+ + stearate + monolysocardiolipin (1-16:1, 2-18:1, 4-16:1) | mitochondrial membrane | 3.5.1.- | CLD1 | -
MLCL (1-16:1, 2-18:1, 4-16:1):PC (1-16:0, 2-18:1) acyltransferase, mitochondrial membrane | monolysocardiolipin (1-16:1, 2-18:1, 4-16:1) + phosphatidylcholine (1-16:0, 2-18:1) <=> cardiolipin (1-16:1, 2-18:1, 3-18:1, 4-16:1) + 1-acylglycerophosphocholine (16:0) | mitochondrial membrane | 2.3.1.23 | TAZ1 | -
MLCL (2-18:1, 3-18:1, 4-16:1):PC (1-16:0, 2-16:1) acyltransferase, mitochondrial membrane | monolysocardiolipin (2-18:1, 3-18:1, 4-16:1) + phosphatidylcholine (1-16:0, 2-16:1) <=> cardiolipin (1-16:1, 2-18:1, 3-18:1, 4-16:1) + 1-acylglycerophosphocholine (16:0) | mitochondrial membrane | 2.3.1.23 | TAZ1 | -
MLCL (2-18:1, 3-18:1, 4-16:1):PC (1-16:1, 2-16:1) acyltransferase, mitochondrial membrane | monolysocardiolipin (2-18:1, 3-18:1, 4-16:1) + phosphatidylcholine (1-16:1, 2-16:1) <=> cardiolipin (1-16:1, 2-18:1, 3-18:1, 4-16:1) + 1-acylglycerophosphocholine (16:1) | mitochondrial membrane | 2.3.1.23 | TAZ1 | -
MLCL (2-18:1, 3-18:1, 4-16:1):PC (1-18:0, 2-16:1) acyltransferase, mitochondrial membrane | monolysocardiolipin (2-18:1, 3-18:1, 4-16:1) + phosphatidylcholine (1-18:0, 2-16:1) <=> cardiolipin (1-16:1, 2-18:1, 3-18:1, 4-16:1) + 1-acylglycerophosphocholine (18:0) | mitochondrial membrane | 2.3.1.23 | TAZ1 | -
MLCL (2-18:1, 3-18:1, 4-16:1):PC (1-18:1, 2-16:1) acyltransferase, mitochondrial membrane | monolysocardiolipin (2-18:1, 3-18:1, 4-16:1) + phosphatidylcholine (1-18:1, 2-16:1) <=> cardiolipin (1-16:1, 2-18:1, 3-18:1, 4-16:1) + 1-acylglycerophosphocholine (18:1) | mitochondrial membrane | 2.3.1.23 | TAZ1 | -
MLCL (1-16:1, 2-18:1, 4-16:1):PC (1-16:1, 2-18:1) acyltransferase, mitochondrial membrane | monolysocardiolipin (1-16:1, 2-18:1, 4-16:1) + phosphatidylcholine (1-16:1, 2-18:1) <=> cardiolipin (1-16:1, 2-18:1, 3-18:1, 4-16:1) + 1-acylglycerophosphocholine (16:1) | mitochondrial membrane | 2.3.1.23 | TAZ1 | -
MLCL (1-16:1, 2-18:1, 4-16:1):PC (1-18:0, 2-18:1) acyltransferase, mitochondrial membrane | monolysocardiolipin (1-16:1, 2-18:1, 4-16:1) + phosphatidylcholine (1-18:0, 2-18:1) <=> cardiolipin (1-16:1, 2-18:1, 3-18:1, 4-16:1) + 1-acylglycerophosphocholine (18:0) | mitochondrial membrane | 2.3.1.23 | TAZ1 | -
MLCL (1-16:1, 2-18:1, 4-16:1):PC (1-18:1, 2-18:1) acyltransferase, mitochondrial membrane | monolysocardiolipin (1-16:1, 2-18:1, 4-16:1) + phosphatidylcholine (1-18:1, 2-18:1) <=> cardiolipin (1-16:1, 2-18:1, 3-18:1, 4-16:1) + 1-acylglycerophosphocholine (18:1) | mitochondrial membrane | 2.3.1.23 | TAZ1 | -
MLCL (2-18:1, 3-16:0, 4-16:1):PC (1-18:1, 2-18:1) acyltransferase, mitochondrial membrane | monolysocardiolipin (2-18:1, 3-16:0, 4-16:1) + phosphatidylcholine (1-18:1, 2-18:1) <=> 1-acylglycerophosphocholine (18:1) + cardiolipin (1-18:1, 2-18:1, 3-16:0, 4-16:1) | mitochondrial membrane | 2.3.1.23 | TAZ1 | -
MLCL (2-18:1, 3-16:1, 4-16:1):PC (1-18:1, 2-18:1) acyltransferase, mitochondrial membrane | monolysocardiolipin (2-18:1, 3-16:1, 4-16:1) + phosphatidylcholine (1-18:1, 2-18:1) <=> 1-acylglycerophosphocholine (18:1) + cardiolipin (1-18:1, 2-18:1, 3-16:1, 4-16:1) | mitochondrial membrane | 2.3.1.23 | TAZ1 | -
MLCL (2-18:1, 3-18:0, 4-16:1):PC (1-18:1, 2-16:1) acyltransferase, mitochondrial membrane | monolysocardiolipin (2-18:1, 3-18:0, 4-16:1) + phosphatidylcholine (1-18:1, 2-16:1) <=> cardiolipin (1-16:1, 2-18:1, 3-18:0, 4-16:1) + 1-acylglycerophosphocholine (18:1) | mitochondrial membrane | 2.3.1.23 | TAZ1 | -
MLCL (2-18:1, 3-18:0, 4-16:1):PC (1-16:0, 2-16:1) acyltransferase, mitochondrial membrane | monolysocardiolipin (2-18:1, 3-18:0, 4-16:1) + phosphatidylcholine (1-16:0, 2-16:1) <=> cardiolipin (1-16:1, 2-18:1, 3-18:0, 4-16:1) + 1-acylglycerophosphocholine (16:0) | mitochondrial membrane | 2.3.1.23 | TAZ1 | -
MLCL (2-18:1, 3-18:0, 4-16:1):PC (1-16:1, 2-16:1) acyltransferase, mitochondrial membrane | monolysocardiolipin (2-18:1, 3-18:0, 4-16:1) + phosphatidylcholine (1-16:1, 2-16:1) <=> cardiolipin (1-16:1, 2-18:1, 3-18:0, 4-16:1) + 1-acylglycerophosphocholine (16:1) | mitochondrial membrane | 2.3.1.23 | TAZ1 | -
MLCL (2-18:1, 3-16:0, 4-16:1):PC (1-16:1, 2-18:1) acyltransferase, mitochondrial membrane | monolysocardiolipin (2-18:1, 3-16:0, 4-16:1) + phosphatidylcholine (1-16:1, 2-18:1) <=> 1-acylglycerophosphocholine (16:1) + cardiolipin (1-18:1, 2-18:1, 3-16:0, 4-16:1) | mitochondrial membrane | 2.3.1.23 | TAZ1 | -
MLCL (2-18:1, 3-16:1, 4-16:1):PC (1-16:1, 2-18:1) acyltransferase, mitochondrial membrane | monolysocardiolipin (2-18:1, 3-16:1, 4-16:1) + phosphatidylcholine (1-16:1, 2-18:1) <=> 1-acylglycerophosphocholine (16:1) + cardiolipin (1-18:1, 2-18:1, 3-16:1, 4-16:1) | mitochondrial membrane | 2.3.1.23 | TAZ1 | -
MLCL (2-18:1, 3-18:0, 4-16:1):PC (1-16:1, 2-18:1) acyltransferase, mitochondrial membrane | monolysocardiolipin (2-18:1, 3-18:0, 4-16:1) + phosphatidylcholine (1-16:1, 2-18:1) <=> 1-acylglycerophosphocholine (16:1) + cardiolipin (1-18:1, 2-18:1, 3-18:0, 4-16:1) | mitochondrial membrane | 2.3.1.23 | TAZ1 | -
MLCL (2-18:1, 3-18:1, 4-16:1):PC (1-16:1, 2-18:1) acyltransferase, mitochondrial membrane | monolysocardiolipin (2-18:1, 3-18:1, 4-16:1) + phosphatidylcholine (1-16:1, 2-18:1) <=> 1-acylglycerophosphocholine (16:1) + cardiolipin (1-18:1, 2-18:1, 3-18:1, 4-16:1) | mitochondrial membrane | 2.3.1.23 | TAZ1 | -
MLCL (2-18:1, 3-16:0, 4-18:1):PC (1-16:1, 2-16:1) acyltransferase, mitochondrial membrane | monolysocardiolipin (2-18:1, 3-16:0, 4-18:1) + phosphatidylcholine (1-16:1, 2-16:1) <=> cardiolipin (1-16:1, 2-18:1, 3-16:0, 4-18:1) + 1-acylglycerophosphocholine (16:1) | mitochondrial membrane | 2.3.1.23 | TAZ1 | -
CL (1-16:1, 2-18:1, 3-16:0, 4-18:1) phospholipase (3-position), mitochondrial membrane | H2O + cardiolipin (1-16:1, 2-18:1, 3-16:0, 4-18:1) => H+ + palmitate + monolysocardiolipin (1-16:1, 2-18:1, 4-18:1) | mitochondrial membrane | 3.5.1.- | CLD1 | -
MLCL (1-16:1, 2-18:1, 4-18:1):PC (1-16:0, 2-16:1) acyltransferase, mitochondrial membrane | monolysocardiolipin (1-16:1, 2-18:1, 4-18:1) + phosphatidylcholine (1-16:0, 2-16:1) <=> cardiolipin (1-16:1, 2-18:1, 3-16:1, 4-18:1) + 1-acylglycerophosphocholine (16:0) | mitochondrial membrane | 2.3.1.23 | TAZ1 | -
MLCL (2-18:1, 3-16:1, 4-18:1):PC (1-16:0, 2-16:1) acyltransferase, mitochondrial membrane | monolysocardiolipin (2-18:1, 3-16:1, 4-18:1) + phosphatidylcholine (1-16:0, 2-16:1) <=> cardiolipin (1-16:1, 2-18:1, 3-16:1, 4-18:1) + 1-acylglycerophosphocholine (16:0) | mitochondrial membrane | 2.3.1.23 | TAZ1 | -
MLCL (2-18:1, 3-16:1, 4-18:1):PC (1-16:1, 2-16:1) acyltransferase, mitochondrial membrane | monolysocardiolipin (2-18:1, 3-16:1, 4-18:1) + phosphatidylcholine (1-16:1, 2-16:1) <=> cardiolipin (1-16:1, 2-18:1, 3-16:1, 4-18:1) + 1-acylglycerophosphocholine (16:1) | mitochondrial membrane | 2.3.1.23 | TAZ1 | -
MLCL (2-18:1, 3-16:1, 4-18:1):PC (1-18:0, 2-16:1) acyltransferase, mitochondrial membrane | monolysocardiolipin (2-18:1, 3-16:1, 4-18:1) + phosphatidylcholine (1-18:0, 2-16:1) <=> cardiolipin (1-16:1, 2-18:1, 3-16:1, 4-18:1) + 1-acylglycerophosphocholine (18:0) | mitochondrial membrane | 2.3.1.23 | TAZ1 | -
MLCL (2-18:1, 3-16:1, 4-18:1):PC (1-18:1, 2-16:1) acyltransferase, mitochondrial membrane | monolysocardiolipin (2-18:1, 3-16:1, 4-18:1) + phosphatidylcholine (1-18:1, 2-16:1) <=> cardiolipin (1-16:1, 2-18:1, 3-16:1, 4-18:1) + 1-acylglycerophosphocholine (18:1) | mitochondrial membrane | 2.3.1.23 | TAZ1 | -
MLCL (1-16:1, 2-18:1, 4-18:1):PC (1-16:1, 2-16:1) acyltransferase, mitochondrial membrane | monolysocardiolipin (1-16:1, 2-18:1, 4-18:1) + phosphatidylcholine (1-16:1, 2-16:1) <=> cardiolipin (1-16:1, 2-18:1, 3-16:1, 4-18:1) + 1-acylglycerophosphocholine (16:1) | mitochondrial membrane | 2.3.1.23 | TAZ1 | -
MLCL (1-16:1, 2-18:1, 4-18:1):PC (1-18:0, 2-16:1) acyltransferase, mitochondrial membrane | monolysocardiolipin (1-16:1, 2-18:1, 4-18:1) + phosphatidylcholine (1-18:0, 2-16:1) <=> cardiolipin (1-16:1, 2-18:1, 3-16:1, 4-18:1) + 1-acylglycerophosphocholine (18:0) | mitochondrial membrane | 2.3.1.23 | TAZ1 | -
MLCL (1-16:1, 2-18:1, 4-18:1):PC (1-18:1, 2-16:1) acyltransferase, mitochondrial membrane | monolysocardiolipin (1-16:1, 2-18:1, 4-18:1) + phosphatidylcholine (1-18:1, 2-16:1) <=> cardiolipin (1-16:1, 2-18:1, 3-16:1, 4-18:1) + 1-acylglycerophosphocholine (18:1) | mitochondrial membrane | 2.3.1.23 | TAZ1 | -
MLCL (2-18:1, 3-18:0, 4-16:1):PC (1-18:1, 2-18:1) acyltransferase, mitochondrial membrane | monolysocardiolipin (2-18:1, 3-18:0, 4-16:1) + phosphatidylcholine (1-18:1, 2-18:1) <=> 1-acylglycerophosphocholine (18:1) + cardiolipin (1-18:1, 2-18:1, 3-18:0, 4-16:1) | mitochondrial membrane | 2.3.1.23 | TAZ1 | -
MLCL (2-18:1, 3-18:1, 4-16:1):PC (1-18:1, 2-18:1) acyltransferase, mitochondrial membrane | monolysocardiolipin (2-18:1, 3-18:1, 4-16:1) + phosphatidylcholine (1-18:1, 2-18:1) <=> 1-acylglycerophosphocholine (18:1) + cardiolipin (1-18:1, 2-18:1, 3-18:1, 4-16:1) | mitochondrial membrane | 2.3.1.23 | TAZ1 | -
MLCL (2-18:1, 3-16:0, 4-18:1):PC (1-18:1, 2-16:1) acyltransferase, mitochondrial membrane | monolysocardiolipin (2-18:1, 3-16:0, 4-18:1) + phosphatidylcholine (1-18:1, 2-16:1) <=> cardiolipin (1-16:1, 2-18:1, 3-16:0, 4-18:1) + 1-acylglycerophosphocholine (18:1) | mitochondrial membrane | 2.3.1.23 | TAZ1 | -
MLCL (2-18:1, 3-16:0, 4-18:1):PC (1-16:0, 2-16:1) acyltransferase, mitochondrial membrane | monolysocardiolipin (2-18:1, 3-16:0, 4-18:1) + phosphatidylcholine (1-16:0, 2-16:1) <=> cardiolipin (1-16:1, 2-18:1, 3-16:0, 4-18:1) + 1-acylglycerophosphocholine (16:0) | mitochondrial membrane | 2.3.1.23 | TAZ1 | -
MLCL (2-18:1, 3-16:0, 4-18:1):PC (1-18:0, 2-16:1) acyltransferase, mitochondrial membrane | monolysocardiolipin (2-18:1, 3-16:0, 4-18:1) + phosphatidylcholine (1-18:0, 2-16:1) <=> cardiolipin (1-16:1, 2-18:1, 3-16:0, 4-18:1) + 1-acylglycerophosphocholine (18:0) | mitochondrial membrane | 2.3.1.23 | TAZ1 | -
MLCL (2-18:1, 3-18:0, 4-16:1):PC (1-18:0, 2-18:1) acyltransferase, mitochondrial membrane | monolysocardiolipin (2-18:1, 3-18:0, 4-16:1) + phosphatidylcholine (1-18:0, 2-18:1) <=> 1-acylglycerophosphocholine (18:0) + cardiolipin (1-18:1, 2-18:1, 3-18:0, 4-16:1) | mitochondrial membrane | 2.3.1.23 | TAZ1 | -
MLCL (2-18:1, 3-18:1, 4-16:1):PC (1-18:0, 2-18:1) acyltransferase, mitochondrial membrane | monolysocardiolipin (2-18:1, 3-18:1, 4-16:1) + phosphatidylcholine (1-18:0, 2-18:1) <=> 1-acylglycerophosphocholine (18:0) + cardiolipin (1-18:1, 2-18:1, 3-18:1, 4-16:1) | mitochondrial membrane | 2.3.1.23 | TAZ1 | -
MLCL (2-18:1, 3-16:0, 4-18:1):PC (1-18:0, 2-18:1) acyltransferase, mitochondrial membrane | monolysocardiolipin (2-18:1, 3-16:0, 4-18:1) + phosphatidylcholine (1-18:0, 2-18:1) <=> 1-acylglycerophosphocholine (18:0) + cardiolipin (1-18:1, 2-18:1, 3-16:0, 4-18:1) | mitochondrial membrane | 2.3.1.23 | TAZ1 | -
MLCL (2-18:1, 3-16:1, 4-18:1):PC (1-18:0, 2-18:1) acyltransferase, mitochondrial membrane | monolysocardiolipin (2-18:1, 3-16:1, 4-18:1) + phosphatidylcholine (1-18:0, 2-18:1) <=> 1-acylglycerophosphocholine (18:0) + cardiolipin (1-18:1, 2-18:1, 3-16:1, 4-18:1) | mitochondrial membrane | 2.3.1.23 | TAZ1 | -
MLCL (1-16:0, 2-16:1, 4-16:1):PC (1-18:0, 2-16:1) acyltransferase, mitochondrial membrane | monolysocardiolipin (1-16:0, 2-16:1, 4-16:1) + phosphatidylcholine (1-18:0, 2-16:1) <=> cardiolipin (1-16:0, 2-16:1, 3-16:1, 4-16:1) + 1-acylglycerophosphocholine (18:0) | mitochondrial membrane | 2.3.1.23 | TAZ1 | -
CL (1-16:0, 2-16:1, 3-16:1, 4-16:1) phospholipase (1-position), mitochondrial membrane | H2O + cardiolipin (1-16:0, 2-16:1, 3-16:1, 4-16:1) => H+ + palmitate + monolysocardiolipin (2-16:1, 3-16:1, 4-16:1) | mitochondrial membrane | 3.5.1.- | CLD1 | -